# Carbohydrate metabolism > nucleotide sugar biosynthesis > nucleotide rhamnose biosynthesis > UDP-L-rhamnose synthase (RHM)

Organism: Musa acuminata
Source: MapMan bin assignment (PLAZA 5.0)

Genes assigned to this bin (5):
Ma03_g33020, Ma03_g33030, Ma04_g02590, Ma04_g10400, Ma10_g14250

Identifier: 3.13.6.1
Parent bin: Carbohydrate metabolism > nucleotide sugar biosynthesis > nucleotide rhamnose biosynthesis
